Organism: Candidatus Protochlamydia amoebophila UWE25, genome GCF_000011565.2 (Chlamydiota); 29 of 67 orthologous groups of one pathway present.

- DusA, tRNA-dihydrouridine synthase (COG0042; EC 1.3.1.91): PC_RS07565 (WP_011176125.1, 326 aa), PC_RS09530 (WP_039360936.1, 344 aa)
- MiaA, tRNA A37 N6-isopentenylltransferase MiaA (COG0324; EC 2.5.1.75): PC_RS05990 (WP_011175793.1, 344 aa)
- MiaB, tRNA A37 methylthiotransferase MiaB (COG0621; EC 2.8.4.3): PC_RS05905 (WP_011175776.1, 475 aa), PC_RS08420 (WP_044045600.1, 438 aa), PC_RS08445 (WP_011176308.1, 434 aa)
- TsaB, tRNA A37 threonylcarbamoyladenosine modification protein TsaB (COG1214): PC_RS02265 (WP_039356836.1, 227 aa)
- TsaC, tRNA A37 threonylcarbamoyladenosine synthetase subunit TsaC/SUA5/YrdC (COG0009; EC 2.7.7.87): PC_RS00945 (WP_011174743.1, 311 aa)
- TsaD, tRNA A37 threonylcarbamoyltransferase TsaD (COG0533; EC 2.3.1.234): PC_RS03930 (WP_011175368.1, 343 aa)
- TsaE, tRNA A37 threonylcarbamoyladenosine biosynthesis protein TsaE (COG0802): PC_RS01135 (WP_011174784.1, 146 aa)
- TrmB, tRNA G46 N7-methylase TrmB (COG0220; EC 2.1.1.33): PC_RS06190 (WP_011175834.1, 225 aa)
- TrmD, tRNA G37 N-methylase TrmD (COG0336; EC 2.1.1.228): PC_RS03150 (WP_011175206.1, 222 aa)
- MnmA, tRNA U34 2-thiouridine synthase MnmA/TrmU, contains the PP-loop ATPase domain (COG0482; EC 2.8.1.13): PC_RS08625 (WP_269474225.1, 378 aa)
- MnmE, tRNA U34 5-carboxymethylaminomethyl modifying GTPase MnmE/TrmE (COG0486): PC_RS00105 (WP_011174572.1, 458 aa)
- MnmG, tRNA U34 5-carboxymethylaminomethyl modifying enzyme MnmG/GidA (COG0445): PC_RS08820 (WP_011176384.1, 625 aa)
- PcnB, tRNA nucleotidyltransferase/poly(A) polymerase (COG0617; EC 2.7.7.72): PC_RS00690 (WP_011174690.1, 412 aa), PC_RS06290 (WP_011175857.1, 424 aa)
- SpoU, tRNA G18 (ribose-2'-O)-methylase SpoU (COG0566; EC 2.1.1.34): PC_RS00695 (WP_011174691.1, 249 aa), PC_RS02190 (WP_011175000.1, 246 aa), PC_RS08590 (WP_044045229.1, 271 aa)
- TadA, tRNA(Arg) A34 adenosine deaminase TadA (COG0590; EC 3.5.4.33): PC_RS03105 (WP_011175198.1, 166 aa), PC_RS08770 (WP_011176374.1, 156 aa)
- RluF, tRNA(Tyr)-35 pseudouridylate synthase RluF (COG1187): PC_RS00785 (WP_011174710.1, 234 aa)
- Tgt, Queuine/archaeosine tRNA-ribosyltransferase (COG0343; EC 2.4.2.29): PC_RS03820 (WP_039357799.1, 376 aa)
- TilS, tRNA(Ile)-lysidine synthase TilS/MesJ or tRNA-C32 2-thiocytidine synthase TtcA (COG0037; EC 6.3.4.19;EC 2.8.1.-): PC_RS04145 (WP_011175410.1, 246 aa), PC_RS09865 (WP_181679039.1, 446 aa)
- Trm4, tRNA-C34 or C48 C5-methylase Trm4/Trm9 (COG0144; EC:2.1.1.229;EC 2.1.1.-): PC_RS01945 (WP_011174947.1, 377 aa)
- TrmA, tRNA/tmRNA/rRNA uracil-C5-methylase, TrmA/RlmC/RlmD family (COG2265; EC 2.1.1.35;EC 2.1.1.189;EC 2.1.1.190): PC_RS01205 (WP_011174798.1, 434 aa), PC_RS07395 (WP_044045192.1, 475 aa), PC_RS09585 (WP_011176541.1, 383 aa)
- CmoB, tRNA-U34 carboxymethyltransferase CmoB (COG0500; EC 2.5.1.-): PC_RS09505 (WP_044045288.1, 390 aa)
- CmoM, tRNA-U34 5-carboxymethoxyuridine methylase CmoM (COG2227; EC:2.1.1.-): PC_RS00880 (WP_011174729.1, 288 aa)
- TapT, tRNA-U47 aminocarboxypropyltransferase TapT (COG1187; EC:2.5.1.25): PC_RS00785 (WP_011174710.1, 234 aa)
- TrmL, tRNA(Leu) C34 or U34 (ribose-2'-O)-methylase TrmL, contains SPOUT domain (COG0219; EC 2.1.1.207): PC_RS01870 (WP_011174932.1, 148 aa)
- TrmO, tRNA (Thr-GGU) A37 N6-methylase (COG1720; EC 2.1.1.-): PC_RS04430 (WP_011175469.1, 274 aa)
- TrmR, tRNA 5-hydroxyU34 O-methylase TrmR/YrrM (COG4122; EC 2.1.1.-): PC_RS08780 (WP_011176376.1, 225 aa)
- Trm14, tRNA-G6 N2-methylase Trm14 (COG0116; EC 2.1.1.256): PC_RS03620 (WP_011175303.1, 380 aa)
- TruA, tRNA-U38,U39,U40 pseudouridine synthase TruA (COG0101; EC 5.4.99.12): PC_RS01600 (WP_011174878.1, 256 aa), PC_RS03270 (WP_044045385.1, 248 aa)
- TruB, tRNA-U55 pseudouridine synthase TruB (COG0130; EC 5.4.99.25): PC_RS03645 (WP_232086053.1, 237 aa)
Not found in this genome: MiaE (COG4445), TcdA (COG1179), Bud32 (COG3642), Pcc1 (COG2892), Trm11 (COG1041), MnmC (COG4121), QueA (COG0809), QueC (COG0603), QueD (COG0720), QueE (COG0602), QueFC (COG0780), QueG (COG1600), CCA1 (COG1746), Cgi121 (COG1617), Gcd14 (COG2519), Pus10 (COG1258), SEN2 (COG1676), SelU (COG2603), Tan1 (COG1818), Thg1 (COG4021), TiaS (COG1571), TmcA (COG1444), TmcAL (COG1323), Trl1 (COG5324), Trm5 (COG2520), Trm7 (COG0293), TrmFO (COG1206), TrmJ (COG0565), Dcm (COG0270), TrmK (COG2384), TrmN6 (COG4123), TrmY (COG1901), Trm1 (COG1867), Trm10 (COG2419), TruD (COG0585), Tyw1 (COG0731), Tyw3 (COG1590),  (COG2117)

Pathway or system: tRNA modification.
